Organism: Utricularia gibba
Source: MapMan bin assignment (PLAZA 5.0)

Genes assigned to this bin (3):
- unitig_8.g3800
- unitig_26.g9992
- unitig_749.g13987

MapMan bin: Protein homeostasis > ubiquitin-proteasome system > ubiquitin-fold protein conjugation > Cullin-based ubiquitylation complexes > SKP1-CUL1-FBX (SCF) E3 ubiquitin ligase complexes > target protein binding component SKP1/ASK1
Identifier: 19.2.2.8.1.2
Parent bin: Protein homeostasis > ubiquitin-proteasome system > ubiquitin-fold protein conjugation > Cullin-based ubiquitylation complexes > SKP1-CUL1-FBX (SCF) E3 ubiquitin ligase complexes
